MapMan bin: Nucleotide metabolism > pyrimidines > catabolism > beta-ureidopropionase (PYD3)
Species: Oryza brachyantha
Database: MapMan bin assignment (PLAZA 5.0)
Identifier: 6.2.4.5
Parent bin: Nucleotide metabolism > pyrimidines > catabolism

Genes assigned to this bin (1):
- LOC102710997 (beta-ureidopropionase)
